Organism: Bradyrhizobium retamae. Proteins placed by automatic annotation (unreviewed entries).

Sub-pathway: 1-deoxy-D-xylulose 5-phosphate from D-glyceraldehyde 3-phosphate and pyruvate
Step 1 of 1: 1-deoxy-D-xylulose-5-phosphate synthase (EC 2.2.1.7). Genes: dxs (CQ13_03730, A0A0R3N690)
  D-glyceraldehyde 3-phosphate + pyruvate + H(+) = 1-deoxy-D-xylulose 5-phosphate + CO2 [RHEA:12605]

Pathway: 1-deoxy-D-xylulose 5-phosphate biosynthesis (metabolic intermediate biosynthesis) in Bradyrhizobium retamae.
